CTP biosynthesis via de novo pathway in Tissierella praeacuta DSM 18095

Class: Pyrimidine metabolism. Proteins placed by automatic annotation (unreviewed entries).

Sub-pathway: UDP from UMP (UMPK route)
Step 1 of 1: UMP kinase (EC 2.7.4.22). Genes: pyrH (SAMN02745784_00353, A0A1M4SJH7)
  UMP + ATP = UDP + ADP [RHEA:24400]

Sub-pathway: CTP from UDP
Step 2 of 2: CTP synthase (glutamine hydrolyzing) (EC 6.3.4.2). Genes: pyrG (SAMN02745784_01890, A0A1M4WK59)
  UTP + L-glutamine + ATP + H2O = CTP + L-glutamate + ADP + phosphate + 2 H(+) [RHEA:26426]
  L-glutamine + H2O = L-glutamate + NH4(+) [RHEA:15889]
  UTP + NH4(+) + ATP = CTP + ADP + phosphate + 2 H(+) [RHEA:16597]
